MapMan bin: Carbohydrate metabolism > oxidative pentose phosphate pathway > non-oxidative phase > transaldolase
Species: Chenopodium quinoa
Database: MapMan bin assignment (MapMan store resource 546)
Identifier: 3.9.2.4
Parent bin: Carbohydrate metabolism > oxidative pentose phosphate pathway > non-oxidative phase

Genes assigned to this bin (2):
- aur62028839-ra
- aur62005716-ra
